umbelliferone biosynthesis

Organism: Brassica rapa ssp. Pekinensis
Source: ChinesecabbageCyc enzyme list, placed on PMN pathways by enzyme name (computationally predicted pathway/genome database)

Identifier: PWY-6982
Pathway class: Coumarins Biosynthesis
Linked pathways: 4-coumarate -> phenylpropanoid biosynthesis, initial reactions
Evidence in the reference record: computational

Summary (from the reference record of this pathway):
Umbelliferone is a coumarin found in all higher plants and an important intermediate in the synthesis of more complex derivatives, such as poly-hydroxylated/methoxylated/prenylated coumarins, furanocoumarins and pyranocoumarins. Early tracer experiments performed with Anthoxanthum nitens (vanilla grass) and Melilotus officinalis [PMID 13805037] and with Lavandula angustifolia (lavender) [PMID 13873722] showed that cinnamate is incorporated into coumarin and 7-hydroxycoumarins and that para-hydroxylation was a prerequisite for ortho-hydroxylation. These observations lead to proposing that umbelliferone is formed after the ortho-hydroxylation of 4-coumarate that leads to synthesis of 2,4-dihydroxycinnamate, and that the latter is subsequently transformed into umbelliferone by the spontaneous closure of the lactone ring, which occurs under acidic or neutral conditions (reviewed in ). 4-coumaroyl 2'-hydroxylase, a 2-oxoglutarate-dependent dioxygenase enzyme that catalyzes this hydroxylation, was identified much later from the common rue, Ruta graveolens [PMID 22168819]. The purified enzyme could not accept 4-coumarate, but catalyzed the hydroxylation of the activated form 4-coumaroyl-CoA, producing 2,4-dihydroxycinnamate which undergoes spontaneous lactonization to form umbelliferone. The same enzyme can also hydroxylate 6'-hydroxyferuloyl-CoA, forming 6'-hydroxyferuloyl-CoA that lactonizes spontaneously to form scopoletin [PMID 22168819] (see scopoletin biosynthesis). and

Steps:
1. 4-coumarate + coenzyme A + ATP => (E)-4-coumaroyl-CoA + AMP + diphosphate (EC 6.2.1.12; 4-COUMARATE--COA-LIGASE-RXN)
   enzyme: 4-coumarate--CoA ligase, encoded by BRAA09G013200.3.5C, BRAA03G040110.3.5C, BRAA03G040120.3.5C, BRAA09G025910.3.5C, BRAA05G018610.3.5C, BRAA05G026710.3.5C, BRAA05G026720.3.5C, BRAA05G026730.3.5C, BRAA05G026760.3.5C, BRAA05G026780.3.5C, BRAA07G032570.3.5C
2. (E)-4-coumaroyl-CoA + 2-oxoglutarate + dioxygen => 2,4-dihydroxycinnamoyl-CoA + succinate + CO2 (EC 1.14.11; RXN-12963)
   enzyme: 4-coumaroyl 2-hydroxylase, encoded by BRAA03G036010.3.5C, BRAA05G035250.3.5C, BRAA01G023450.3.5C, BRAA01G039770.3.5C, BRAA02G004470.3.5C, BRAA02G004490.3.5C, BRAA08G002810.3.5C
3. 2,4-dihydroxycinnamoyl-CoA => umbelliferone + coenzyme A (RXN-12965; spontaneous)

Genes (18): BRAA09G013200.3.5C, BRAA03G040110.3.5C, BRAA03G040120.3.5C, BRAA09G025910.3.5C, BRAA05G018610.3.5C, BRAA05G026710.3.5C, BRAA05G026720.3.5C, BRAA05G026730.3.5C, BRAA05G026760.3.5C, BRAA05G026780.3.5C, BRAA07G032570.3.5C, BRAA03G036010.3.5C, BRAA05G035250.3.5C, BRAA01G023450.3.5C, BRAA01G039770.3.5C, BRAA02G004470.3.5C, BRAA02G004490.3.5C, BRAA08G002810.3.5C
